Siroheme biosynthesis in Sporomusa malonica

Class: Porphyrin-containing compound metabolism. Proteins placed by automatic annotation (unreviewed entries).

Sub-pathway: sirohydrochlorin from precorrin-2
Step 1 of 1: precorrin-2 dehydrogenase (EC 1.3.1.76). Genes: SAMN04488500_12630 (A0A1W2ELD7)
  precorrin-2 + NAD(+) = sirohydrochlorin + NADH + 2 H(+) [RHEA:15613]
